Chorismate biosynthesis in Paenibacillus uliginis N3/975

Class: Metabolic intermediate biosynthesis. Proteins placed by automatic annotation (unreviewed entries).

Sub-pathway: chorismate from D-erythrose 4-phosphate and phosphoenolpyruvate
Step 2 of 7: 3-dehydroquinate synthase (EC 4.2.3.4). Genes: aroB (SAMN05661091_3724, A0A1X7HJT4)
  7-phospho-2-dehydro-3-deoxy-D-arabino-heptonate = 3-dehydroquinate + phosphate [RHEA:21968]
Step 3 of 7: 3-dehydroquinate dehydratase (EC 4.2.1.10). Genes: aroQ (SAMN05661091_3842, A0A1X7HJI3)
  3-dehydroquinate = 3-dehydroshikimate + H2O [RHEA:21096]
Step 4 of 7: shikimate dehydrogenase (NADP(+)) (EC 1.1.1.25). Genes: aroE (SAMN05661091_4376, A0A1X7HLD3)
  shikimate + NADP(+) = 3-dehydroshikimate + NADPH + H(+) [RHEA:17737]
Step 5 of 7: shikimate kinase (EC 2.7.1.71). Genes: aroK (SAMN05661091_4065, A0A1X7HL22)
  shikimate + ATP = 3-phosphoshikimate + ADP + H(+) [RHEA:13121]
Step 6 of 7: 3-phosphoshikimate 1-carboxyvinyltransferase (EC 2.5.1.19). Genes: aroA (SAMN05661091_4063, A0A1X7HLH8)
  3-phosphoshikimate + phosphoenolpyruvate = 5-O-(1-carboxyvinyl)-3-phosphoshikimate + phosphate [RHEA:21256]
Step 7 of 7: chorismate synthase (EC 4.2.3.5). Genes: aroC (SAMN05661091_2607, A0A1X7HE62), aroC (SAMN05661091_3725, A0A1X7HIS4)
  5-O-(1-carboxyvinyl)-3-phosphoshikimate = chorismate + phosphate [RHEA:21020]
